# Vitamin B6 metabolism - Methylomonas denitrificans
KEGG pathway mdn00750
Organism: Methylomonas denitrificans (Prokaryotes > Bacteria > other Gammaproteobacteria > Methylomonas)
Projected from a reference pathway through KEGG orthologs, so not all of it need apply to this organism.
Class: Metabolism > Metabolism of cofactors and vitamins

Pyridoxal phosphate biosynthesis, erythrose-4P => pyridoxal-P (module M00124, partly present)
1. D-Erythrose 4-phosphate <=> 4-Phospho-D-erythronate. Reaction R01825. No gene is listed for this step.
2. 4-Phospho-D-erythronate <=> 2-Oxo-3-hydroxy-4-phosphobutanoate. Reaction R04210. No gene is listed for this step.
3. 2-Oxo-3-hydroxy-4-phosphobutanoate <=> O-Phospho-4-hydroxy-L-threonine. O-Phospho-4-hydroxy-L-threonine + 2-Oxoglutarate <=> 2-Oxo-3-hydroxy-4-phosphobutanoate + L-Glutamate (R05085, EC 2.6.1.52). Catalysed by phosphoserine aminotransferase: JT25_021210.
4. O-Phospho-4-hydroxy-L-threonine => 2-Amino-3-oxo-4-phosphonooxybutyrate. O-Phospho-4-hydroxy-L-threonine + NAD+ <=> 2-Amino-3-oxo-4-phosphonooxybutyrate + NADH + H+ (R05681, EC 1.1.1.262). Catalysed by 4-hydroxythreonine-4-phosphate dehydrogenase: pdxA (JT25_014070).
5. 2-Amino-3-oxo-4-phosphonooxybutyrate => 3-Amino-2-oxopropyl phosphate. 2-Amino-3-oxo-4-phosphonooxybutyrate <=> 3-Amino-2-oxopropyl phosphate + CO2 (R07406, EC 1.1.1.262). Catalysed by 4-hydroxythreonine-4-phosphate dehydrogenase: pdxA.
6. 3-Amino-2-oxopropyl phosphate => Pyridoxine phosphate. 3-Amino-2-oxopropyl phosphate + 1-Deoxy-D-xylulose 5-phosphate <=> Pyridoxine phosphate + Orthophosphate + 2 H2O (R05838, EC 2.6.99.2). Catalysed by pyridoxine 5-phosphate synthase: JT25_004345.
7. Pyridoxine phosphate => Pyridoxal phosphate. Reaction R00278. No gene is listed for this step.

Further reactions
- O-Phospho-4-hydroxy-L-threonine => 4-Hydroxy-L-threonine. O-Phospho-4-hydroxy-L-threonine + H2O <=> 4-Hydroxy-L-threonine + Orthophosphate (R05086, EC 4.2.3.1). Catalysed by threonine synthase: JT25_021135.
